Carbohydrate metabolism > nucleotide sugar biosynthesis > UDP-D-xylose biosynthesis
Amborella trichopoda, MapMan bin assignment (PLAZA 5.0)

Identifier: 3.13.5
Parent bin: Carbohydrate metabolism > nucleotide sugar biosynthesis
Child terms with annotated genes: Carbohydrate metabolism > nucleotide sugar biosynthesis > UDP-D-xylose biosynthesis > UDP-D-glucuronic acid decarboxylase (5); Carbohydrate metabolism > nucleotide sugar biosynthesis > UDP-D-xylose biosynthesis > UDP-D-apiose / UPD-D-xylose synthetase (1)

Carbohydrate metabolism > nucleotide sugar biosynthesis > UDP-D-xylose biosynthesis > UDP-D-glucuronic acid decarboxylase (5):
- ATR0759G127
- ATR0759G028
- ATR0706G237
- ATR0559G048
- ATR1098G026

Carbohydrate metabolism > nucleotide sugar biosynthesis > UDP-D-xylose biosynthesis > UDP-D-apiose / UPD-D-xylose synthetase (1):
ATR0820G068
